One subsystem of AGORA2 Anaerococcus senegalensis JC48, a genome-scale metabolic model of Anaerococcus senegalensis JC48, version 2.01: 22 reactions and 15 genes.

1. aspartate carbamoyltransferase, EC 2.1.3.2
   L-aspartate + Carbamoyl phosphate => N-Carbamoyl-L-aspartate + H+ + phosphate  (cytosol)
   Genes: ASHG_RS01715 or ASHG_RS01720

2. Dihydroorotase, EC 3.5.2.3
   (S)-dihydroorotate + H2O <=> N-Carbamoyl-L-aspartate + H+  (cytosol)
   Genes: ASHG_RS01725

3. CTP Synthase (Glutamine), EC 6.3.4.2
   ATP + L-glutamine + H2O + UTP => ADP + CTP + L-glutamate + 2 H+ + phosphate  (cytosol)

4. dihydoorotic acid dehydrogenase (quinone8), EC 1.3.5.2
   (S)-dihydroorotate + Ubiquinone-8 => Orotate + Ubiquinol-8  (cytosol)
   Genes: ASHG_RS01740 and ASHG_RS01735

5. Orotidine-5-phosphate pyrophosphate phosphoribosyltransferase, EC 2.4.2.10
   Orotate + 5-Phospho-alpha-D-ribose 1-diphosphate => Orotidine 5-phosphate + Diphosphate  (cytosol)
   Genes: ASHG_RS01745

6. Orotidine-5-Phosphate Decarboxylase, EC 4.1.1.23
   H+ + Orotidine 5-phosphate => CO2 + UMP  (cytosol)
   Genes: ASHG_RS01730

7. dihydroorotic acid (menaquinone-8), EC 1.3.5.2
   (S)-dihydroorotate + Menaquinone 8 => Menaquinol 8 + Orotate  (cytosol)
   Genes: ASHG_RS01740 and ASHG_RS01735

8. Uridine Kinase (ATP:Uridine), EC 2.7.1.213, 2.7.1.48
   ATP + Uridine => ADP + H+ + UMP  (cytosol)
   Genes: ASHG_RS00270 or ASHG_RS02245

9. cytidine kinase (dCTP:Cytidine), EC 2.7.1.48
   Cytidine + dCTP => CMP + dCDP + H+  (cytosol)
   Genes: ASHG_RS00270

10. cytidine kinase (dUTP:Cytidine), EC 2.7.1.48
   Cytidine + dUTP => CMP + dUDP + H+  (cytosol)
   Genes: ASHG_RS00270

11. cytidine kinase (dATP:Cytidine), EC 2.7.1.48
   Cytidine + dATP => CMP + dADP + H+  (cytosol)
   Genes: ASHG_RS00270

12. cytidine kinase (dGTP:Cytidine), EC 2.7.1.48
   Cytidine + dGTP => CMP + dGDP + H+  (cytosol)
   Genes: ASHG_RS00270

13. cytidine kinase (dTTP:Cytidine), EC 2.7.1.48
   Cytidine + dTTP => CMP + dTDP + H+  (cytosol)
   Genes: ASHG_RS00270

14. uridine kinase (GTP:Uridine), EC 2.7.1.48
   GTP + Uridine => GDP + H+ + UMP  (cytosol)
   Genes: ASHG_RS00270 or ASHG_RS02245

15. uridine kinase (ITP:Uridine), EC 2.7.1.48
   ITP(3-) + Uridine => H+ + IDP(3-) + UMP  (cytosol)
   Genes: ASHG_RS00270 or ASHG_RS02245

16. uridine kinase (UTP:Uridine), EC 2.7.1.48
   Uridine + UTP => H+ + UDP + UMP  (cytosol)
   Genes: ASHG_RS00270

17. uridine kinase (dCTP:Uridine), EC 2.7.1.48
   dCTP + Uridine => dCDP + H+ + UMP  (cytosol)
   Genes: ASHG_RS00270

18. uridine kinase (dUTP:Uridine), EC 2.7.1.48
   dUTP + Uridine => dUDP + H+ + UMP  (cytosol)
   Genes: ASHG_RS00270

19. uridine kinase (dATP:Uridine), EC 2.7.1.48
   dATP + Uridine => dADP + H+ + UMP  (cytosol)
   Genes: ASHG_RS00270

20. uridine kinase (dGTP:Uridine), EC 2.7.1.48
   dGTP + Uridine => dGDP + H+ + UMP  (cytosol)
   Genes: ASHG_RS00270

21. uridine kinase (dTTP:Uridine), EC 2.7.1.48
   dTTP + Uridine => dTDP + H+ + UMP  (cytosol)
   Genes: ASHG_RS00270

22. yUMP synthetase, EC 4.2.1.70
   alpha-D-Ribose 5-phosphate + uracil <=> H2O + Pseudouridine 5-phosphate  (cytosol)
   Genes: (ASHG_RS04125 and ASHG_RS04500) or (unknown gene and ASHG_RS07480 and unknown gene and ASHG_RS04205 and ASHG_RS01540 and ASHG_RS02250)

Genes: ASHG_RS01715, ASHG_RS01720, ASHG_RS01740, ASHG_RS01735, ASHG_RS01725, ASHG_RS01730, ASHG_RS01745, ASHG_RS00270, ASHG_RS02245, ASHG_RS04125, ASHG_RS04500, ASHG_RS07480, ASHG_RS04205, ASHG_RS01540, ASHG_RS02250

Subsystem: Pyrimidine synthesis